Organism: Avicennia marina
Source: MapMan bin assignment (PLAZA 5.0)

Genes assigned to this bin (1):
- MSTRG.4047

MapMan bin: Chromatin organisation > DNA methylation > RNA-directed DNA methylation (RdDM) pathway > DNA methylation accessory complex (DDR) > component RDM1
Identifier: 12.5.1.14.3
Parent bin: Chromatin organisation > DNA methylation > RNA-directed DNA methylation (RdDM) pathway > DNA methylation accessory complex (DDR)
